Organism: Parendozoicomonas haliclonae. Proteins placed by automatic annotation (unreviewed entries).

Sub-pathway: formate from pyruvate
Step 1 of 1: formate C-acetyltransferase (EC 2.3.1.54). Genes: pflB (EHSB41UT_02046, A0A1X7AJJ8)
  formate + acetyl-CoA = pyruvate + CoA [RHEA:11844]

Pathway: pyruvate fermentation (fermentation) in Parendozoicomonas haliclonae.
